# Lysine degradation - Latilactobacillus graminis
KEGG pathway lgm00310
Organism: Latilactobacillus graminis (Prokaryotes > Bacteria > Bacilli > Latilactobacillus)
Genes are placed on KEGG's reference pathway by orthology. The organism may not use every step.
Class: Metabolism > Amino acid metabolism

[Reactions]
- Acetoacetyl-CoA => Acetyl-CoA. 2 Acetyl-CoA <=> CoA + Acetoacetyl-CoA (R00238, EC 2.3.1.9). Catalysed by acetyl-CoA C-acetyltransferase: LG542_02570.
- Enzyme N6-(dihydrolipoyl)lysine => Enzyme N6-(lipoyl)lysine. Enzyme N6-(dihydrolipoyl)lysine + NAD+ <=> Enzyme N6-(lipoyl)lysine + NADH + H+ (R07618, EC 1.8.1.4). Catalysed by dihydrolipoyl dehydrogenase: lpdA (LG542_05555).

[Compounds on the reference map, across all species]
Acetyl-CoA; 2-Oxoglutarate; Glycine; Succinate; L-Lysine; Thiamin diphosphate; Butanoyl-CoA; Acetoacetate; 2-Oxoadipate; Acetoacetyl-CoA; L-Pipecolate; 5-Aminopentanoate; N6-(L-1,3-Dicarboxypropyl)-L-lysine; (S)-2,3,4,5-Tetrahydropyridine-2-carboxylate; Carnitine; Glutarate; Glutaryl-CoA; D-Lysine; Crotonoyl-CoA; L-2-Aminoadipate; 5-Aminopentanamide; (R)-2-Hydroxyglutarate; (3S)-3,6-Diaminohexanoate; (S)-3-Hydroxybutanoyl-CoA; 4-Trimethylammoniobutanal; 4-Trimethylammoniobutanoate; (3S,5S)-3,5-Diaminohexanoate; Procollagen 5-hydroxy-L-lysine; (3S)-3-Hydroxy-N6,N6,N6-trimethyl-L-lysine; Cadaverine; Protein lysine; N6-Acetyl-L-lysine; 5-Acetamidopentanoate; (S)-2-Hydroxyglutarate; 6-Amino-2-oxohexanoate; 5-Oxopentanoate; 5-Phosphooxy-L-lysine; (S)-5-Amino-3-oxohexanoic acid; N6,N6,N6-Trimethyl-L-lysine; D-Lysopine; L-2-Aminoadipate 6-semialdehyde; Delta1-Piperideine-2-carboxylate; 5-(D-Galactosyloxy)-L-lysine-procollagen; (2R,5S)-2,5-Diaminohexanoate; L-3-Aminobutyryl-CoA; Protein N6-methyl-L-lysine; Protein N6,N6-dimethyl-L-lysine; Protein N6,N6,N6-trimethyl-L-lysine; 6-Acetamido-2-oxohexanoate; 2-Amino-5-oxohexanoate; [Dihydrolipoyllysine-residue succinyltransferase] S-glutaryldihydrolipoyllysine; 5-Aminopentanal; Enzyme N6-(lipoyl)lysine; Enzyme N6-(dihydrolipoyl)lysine; L-Hydroxylysine; 4-Carboxy-1-hydroxybutyryl-ThPP

[Related pathways]
- Citrate cycle (TCA cycle); Lysine biosynthesis; Biotin metabolism
